Organism: Vibrio tetraodonis subsp. pristinus. Proteins placed by automatic annotation (unreviewed entries).

Sub-pathway: L-valine from pyruvate
Step 1 of 4: acetolactate synthase (EC 2.2.1.6). Genes: GTG28_19155 (A0A6L8LYY4), GTG28_20520 (A0A6L8LZQ4), ilvN (GTG28_20525, A0A6L8M5I5)
  2 pyruvate + H(+) = (2S)-2-acetolactate + CO2 [RHEA:25249]
Step 2 of 4: ketol-acid reductoisomerase (NADP(+)) (EC 1.1.1.86); ketol-acid reductoisomerase [NAD(P)(+)] (EC 1.1.1.383). Genes: ilvC (GTG28_18675, A0A6L8LYN9)
  (2R)-2,3-dihydroxy-3-methylbutanoate + NADP(+) = (2S)-2-acetolactate + NADPH + H(+) [RHEA:22068]
  (2R,3R)-2,3-dihydroxy-3-methylpentanoate + NADP(+) = (S)-2-ethyl-2-hydroxy-3-oxobutanoate + NADPH + H(+) [RHEA:13493]
Step 3 of 4: dihydroxy-acid dehydratase (EC 4.2.1.9). Genes: ilvD (GTG28_19140, A0A6L8LZX4)
  (2R)-2,3-dihydroxy-3-methylbutanoate = 3-methyl-2-oxobutanoate + H2O [RHEA:24809]
  (2R,3R)-2,3-dihydroxy-3-methylpentanoate = (S)-3-methyl-2-oxopentanoate + H2O [RHEA:27694]
Step 4 of 4: branched-chain-amino-acid transaminase (EC 2.6.1.42). Genes: ilvE (GTG28_19145, A0A6L8M1J9)
  L-isoleucine + 2-oxoglutarate = (S)-3-methyl-2-oxopentanoate + L-glutamate [RHEA:24801]
  L-leucine + 2-oxoglutarate = 4-methyl-2-oxopentanoate + L-glutamate [RHEA:18321]
  L-valine + 2-oxoglutarate = 3-methyl-2-oxobutanoate + L-glutamate [RHEA:24813]

Pathway: L-valine biosynthesis (amino-acid biosynthesis) in Vibrio tetraodonis subsp. pristinus.
